Membrane Metabolism in Virgibacillus dokdonensis Marseille P2545
Subsystem of EMBL GEMs Virgibacillus dokdonensis Marseille P2545, a genome-scale metabolic model of Virgibacillus dokdonensis Marseille P2545. It holds 9 reactions and 2 genes.
The model file names no subsystems; reactions are grouped by the subsystem or pathway that their identifiers have in BiGG, VMH, KEGG or MetaCyc, so a group may be only a fragment of its pathway.

reaction | equation | compartment | EC | gene rule | PMID
FASm220 | 3 H+ + (S)-Methylmalonyl-CoA + 2 NADPH + Arachidic acid => CO2 + CoA + H2O + 2 NADP+ + Methyl behenic acid | cytosol | - | WP_077706841.1 | -
FASm240 | 3 H+ + (S)-Methylmalonyl-CoA + 2 NADPH + Methyl behenic acid => CO2 + CoA + H2O + 2 NADP+ + Dimethyl lignoceric acid | cytosol | - | WP_077706841.1 | -
FASm260 | 3 H+ + (S)-Methylmalonyl-CoA + 2 NADPH + Dimethyl lignoceric acid => CO2 + CoA + H2O + 2 NADP+ + Tri-methyl hexacosanoate | cytosol | - | WP_077706841.1 | -
FASm280 | 3 H+ + (S)-Methylmalonyl-CoA + 2 NADPH + Tri-methyl hexacosanoate => CO2 + CoA + H2O + 2 NADP+ + Tetra-methyl octacosanoate | cytosol | - | WP_077706841.1 | -
PDIMAS | 2 H+ + 2 Tetra-methyl octacosanoate + Phthiocerol A => 2 H2O + Phthiocerol dimycocerosate A (Mtb) | cytosol | - | - | -
PREPTHS | 14 H+ + 2 Malonyl-CoA + 2 (S)-Methylmalonyl-CoA + 10 NADPH + Eicosanoyl-ACP (n-C20:0) => 2 CO2 + 4 CoA + 5 H2O + 10 NADP+ + Phthiocerol precursor bound ACP | cytosol | - | WP_077702826.1 and WP_077706841.1 | -
PREPHACPH | H2O + Phthiocerol precursor bound ACP => Acyl carrier protein + H+ + Phthiocerol precursor | cytosol | - | - | -
PHTHDLS | H+ + Phthiocerol precursor => CO2 + Phthiodolone | cytosol | - | - | -
PHTHS | S-Adenosyl-L-methionine + NADPH + Phthiodolone => S-Adenosyl-L-homocysteine + NADP+ + Phthiocerol A | cytosol | - | - | -

Genes: WP_077706841.1, WP_077702826.1